EMBL GEMs Marmoricola aequoreus NRRL B 24464: Amino Acid Metabolism
Organism: Marmoricola aequoreus NRRL B 24464
3 reactions and 5 genes.
The model file names no subsystems; reactions are grouped by the subsystem or pathway that their identifiers have in BiGG, VMH, KEGG or MetaCyc, so a group may be only a fragment of its pathway.

1. L-alanine dehydrogenase (ALAD_L), EC 1.4.1.1
   L-Alanine + H2O + NAD+ => H+ + NADH + Ammonium + Pyruvate  (cytosol)
   Genes: WP_030484529.1

2. Pyridoxal-5-phosphate synthase (PLPS)
   Glyceraldehyde 3-phosphate + L-Glutamine + Alpha-D-Ribose 5-phosphate => L-Glutamate + H+ + 3 H2O + Phosphate + Pyridoxal 5'-phosphate  (cytosol)
   Genes: WP_030482797.1 and WP_030482798.1

3. Ornithine transacetylase (ORNTAC), EC 2.3.1.35
   N2-Acetyl-L-ornithine + L-Glutamate <=> N-Acetyl-L-glutamate + Ornithine  (cytosol)
   Genes: WP_030482912.1 or WP_030484555.1